serine racemization

Organism: Beta vulgaris subsp. vulgaris
Source: SugarbeetCyc enzyme list, placed on PMN pathways by enzyme name (computationally predicted pathway/genome database)

Reactions in order:
1. L-serine <=> D-serine (EC 5.1.1.10, 5.1.1.18; 5.1.1.18-RXN)
   enzyme: serine racemase, encoded by BV5_100500_XTGF

Genes (1): BV5_100500_XTGF

Identifier: PWY-8140
Pathway class: Other Amino Acid Biosynthesis
Evidence in the reference record: experimental
